One subsystem of EMBL GEMs Rhodospira trueperi ATCC 700224, a genome-scale metabolic model of Rhodospira trueperi ATCC 700224: 43 reactions and 22 genes.
The model file names no subsystems; reactions are grouped by the subsystem or pathway that their identifiers have in BiGG, VMH, KEGG or MetaCyc, so a group may be only a fragment of its pathway.

- D-Arabinose 5-phosphate + H2O + Phosphoenolpyruvate → 3-Deoxy-D-manno-octulosonate 8-phosphate + Phosphate in the cytosol. 3-deoxy -D-manno-octulosonic -acid 8-phosphate synthase (EC 2.5.1.55), encoded by WP_092787266.1.
- H2O + 3-Deoxy-D-manno-octulosonate 8-phosphate → 3-Deoxy-D-manno-2-octulosonate + Phosphate in the cytosol. 3-deoxy-manno-octulosonate-8-phosphatase (EC 3.1.3.45), no gene assigned.
- CTP + 3-Deoxy-D-manno-2-octulosonate → CMP-3-deoxy-D-manno-octulosonate + Diphosphate in the cytosol. 3-deoxy-manno-octulosonate cytidylyltransferase (EC 2.7.7.38), encoded by WP_092785582.1.
- CMP-3-deoxy-D-manno-octulosonate + 2,3,2'3'-Tetrakis(beta-hydroxymyristoyl)-D-glucosaminyl-1,6-beta-D-glucosamine 1,4'-bisphosphate → CMP + H+ + KDO-lipid IV(A) in the cytosol. 3-deoxy-D-manno-octulosonic acid transferase (EC 2.4.99.12), encoded by WP_092781840.1.
- CMP-3-deoxy-D-manno-octulosonate + KDO-lipid IV(A) → CMP + H+ + KDO(2)-lipid IV(A) in the cytosol. 3-deoxy-D-manno-octulosonic acid transferase (EC 2.4.99.13), encoded by WP_092781840.1.
- CMP-3-deoxy-D-manno-octulosonate + KDO-lipid IV(A) (glucosediaminyl) → CMP + H+ + KDO(2)-lipid IV(A) (glucosediaminyl) in the cytosol. 3-deoxy-D-manno-octulosonic acid transferase (glucosediaminyl), encoded by WP_092781840.1.
- Dodecanoyl-ACP (n-C12:0ACP) + KDO(2)-lipid IV(A) (glucosediaminyl) → Acyl carrier protein + KDO(2)-lipid IV(A) with laurate (glucosediaminyl) in the cytosol. Endotoxin Synthesis (lauroyl transferase) (glucosediaminyl), no gene assigned.
- (R)-3-Hydroxytetradecanoyl-[acyl-carrier protein] + UDP-N-acetyl-D-glucosamine ⇌ Acyl carrier protein + UDP-3-O-(3-hydroxytetradecanoyl)-N-acetylglucosamine in the cytosol. UDP-N-acetylglucosamine acyltransferase (EC 2.3.1.129), encoded by WP_092787455.1 or (WP_092784948.1 and WP_092787455.1).
- (R)-3-Hydroxytetradecanoyl-[acyl-carrier protein] + UDP-2-N-acetylglucose-2,3-diamine ⇌ Acyl carrier protein + H+ + UDP-3-N-(3-hydroxytetradecanoyl)-2-N-acetylglucosediamine in the cytosol. UDP-2-N-acetylglucose-2,3-diamine acyltransferase, encoded by WP_092787455.1.
- H2O + UDP-3-N-(3-hydroxytetradecanoyl)-2-N-acetylglucosediamine → Acetate + UDP-3-N-(3-hydroxytetradecanoyl)-glucose-2,3-diamine in the cytosol. UDP-3-N-2-N-acetylglucosediamine deacetylase, no gene assigned.
- (R)-3-Hydroxytetradecanoyl-[acyl-carrier protein] + UDP-3-N-(3-hydroxytetradecanoyl)-glucose-2,3-diamine → Acyl carrier protein + H+ + UDP-2,3-bis(3-hydroxytetradecanoyl)glucosediamine in the cytosol. UDP-3-N-(3-hydroxymyristoyl)glucosediamine 2-N-acyltransferase, encoded by WP_092781664.1.
- 2,3-Bis(3-hydroxytetradecanoyl)-beta-D-glucosediamine 1-phosphate + UDP-2,3-bis(3-hydroxytetradecanoyl)glucosediamine → H+ + UDP + Lipid A Disaccharide (glucosediaminyl) in the cytosol. Lipid A disaccaride synthase (glucosediaminyl), no gene assigned.
- ATP + Lipid A Disaccharide (glucosediaminyl) → ADP + H+ + 2,3,2'3'-Tetrakis(beta-hydroxymyristoyl)-D-glucosaminyl-1,6-beta-D-glucosediaminyl 1,4'-bisphosphate in the cytosol. Tetraacyldisaccharide 4'kinase (glucosediaminyl), encoded by WP_092781837.1.
- CMP-3-deoxy-D-manno-octulosonate + 2,3,2'3'-Tetrakis(beta-hydroxymyristoyl)-D-glucosaminyl-1,6-beta-D-glucosediaminyl 1,4'-bisphosphate → CMP + H+ + KDO-lipid IV(A) (glucosediaminyl) in the cytosol. 3-deoxy-D-manno-octulosonic acid transferase (glucosediaminyl), encoded by WP_092781840.1.
- H2O + UDP-2,3-bis(3-hydroxytetradecanoyl)glucosediamine → 2 H+ + UMP + 2,3-Bis(3-hydroxytetradecanoyl)-beta-D-glucosediamine 1-phosphate in the cytosol. UDP-N-2,N-3-di-(3-hydroxyacyl)glucosediamine pyrophosphatase, no gene assigned.
- H2O + UDP-3-O-(3-hydroxytetradecanoyl)-N-acetylglucosamine → Acetate + UDP-3-O-(3-hydroxytetradecanoyl)-D-glucosamine in the cytosol. UDP-3-O-acetylglucosamine deacetylase (EC 3.5.1.108), encoded by WP_092782140.1.
- (R)-3-Hydroxytetradecanoyl-[acyl-carrier protein] + UDP-3-O-(3-hydroxytetradecanoyl)-D-glucosamine → Acyl carrier protein + H+ + UDP-2,3-bis(3-hydroxytetradecanoyl)glucosamine in the cytosol. UDP-3-O-(3-hydroxymyristoyl)glucosamine acyltransferase (EC 2.3.1.191), encoded by WP_092781664.1.
- 2,3-Bis(3-hydroxytetradecanoyl)-beta-D-glucosaminyl 1-phosphate + UDP-2,3-bis(3-hydroxytetradecanoyl)glucosamine → H+ + Lipid A Disaccharide + UDP in the cytosol. Lipid A disaccaride synthase (EC 2.4.1.182), encoded by WP_092787490.1.
- ATP + Lipid A Disaccharide → ADP + H+ + 2,3,2'3'-Tetrakis(beta-hydroxymyristoyl)-D-glucosaminyl-1,6-beta-D-glucosamine 1,4'-bisphosphate in the cytosol. Tetraacyldisaccharide 4'kinase (EC 2.7.1.130), encoded by WP_092781837.1.
- H2O + UDP-2,3-bis(3-hydroxytetradecanoyl)glucosamine → 2 H+ + 2,3-Bis(3-hydroxytetradecanoyl)-beta-D-glucosaminyl 1-phosphate + UMP in the cytosol. UDP-sugar hydrolase (EC 3.6.1.54), no gene assigned.
- Myristoyl-ACP (n-C14:0ACP) + KDO(2)-lipid IV(A) with laurate (glucosediaminyl) → Acyl carrier protein + KDO(2)-lipid (A) (glucosediaminyl) in the cytosol. Endotoxin Synthesis (myristoyl transferase) (glucosediaminyl), no gene assigned.
- ADP-L-glycero-D-manno-heptose + KDO(2)-lipid (A) (glucosediaminyl) → ADP + H+ + Heptosyl-kdo2-lipidA (glucosediaminyl) in the cytosol. Heptosyltransferase I (LPS core synthesis) (glucosediaminyl), encoded by WP_092785906.1.
- ADP-L-glycero-D-manno-heptose + Heptosyl-kdo2-lipidA (glucosediaminyl) → ADP + H+ + Heptosyl-heptosyl-kdo2-lipidA (glucosediaminyl) in the cytosol. Heptosyltransferase II (LPS core synthesis) (glucosediaminyl), encoded by WP_092785906.1.
- UDPglucose + Heptosyl-heptosyl-kdo2-lipidA (glucosediaminyl) → H+ + UDP + Glucosyl-heptosyl-heptosyl-kdo2-lipidA (glucosediamine) in the cytosol. Glucosyltransferase (LPS core synthesis) (glucosediamine) (glucosyl-(1->4Hep1)-heptosyl-(1->3)-heptosyl-(1->5)-kdo2-lipidA), no gene assigned.
- ADP-L-glycero-D-manno-heptose + Glucosyl-heptosyl-heptosyl-kdo2-lipidA (glucosediamine) → ADP + H+ + Heptosyl-glucosyl-heptosyl-heptosyl-kdo2-lipidA (glucosediamine) in the cytosol. Heptosyltransferase (LPS core synthesis) (glucosediamine) (heptosyl-(1->3Hep2)-glucosyl-(1->4Hep1)-heptosyl-(1->3)-heptosyl-(1->5)-kdo2-lipidA), no gene assigned.
- ATP [cytosol] + H2O [cytosol] + Heptosyl-glucosyl-heptosyl-heptosyl-kdo2-lipidA (glucosediamine) [cytosol] → ADP [cytosol] + H+ [cytosol] + Phosphate [cytosol] + Heptosyl-glucosyl-heptosyl-heptosyl-kdo2-lipidA (glucosediamine) [periplasm]. Geobacter metallireucens modelified lipid A transport via ABC system (periplasm), encoded by WP_092784802.1.
- Undecaprenyl phosphate-4-amino-4-deoxy-L-arabinose + Heptosyl-glucosyl-heptosyl-heptosyl-kdo2-lipidA (glucosediamine) → Undecaprenyl phosphate + 4-Amino-4-deoxy-L-arabinose modified core oligosaccharide lipid A (G. metallireducens, variant 2) in the periplasm. 4-amino-4-deoxy-L-arabinotransferase (LPS lipid A modification, periplasmic face of membrane)), no gene assigned.
- ATP [cytosol] + H2O [cytosol] + 4-Amino-4-deoxy-L-arabinose modified core oligosaccharide lipid A (G. metallireducens, variant 2) [periplasm] → ADP [cytosol] + H+ [cytosol] + Phosphate [cytosol] + 4-Amino-4-deoxy-L-arabinose modified core oligosaccharide lipid A (G. metallireducens, variant 2) [extracellular space]. G. metallireducens core lipid A transport via ABC system (periplasm to extracellular), no gene assigned.
- Undecaprenyl phosphate [periplasm] → Undecaprenyl phosphate [cytosol]. Undecaprenyl phosphate transport (cytoplasm to periplasm), no gene assigned.
- Undecaprenyl phosphate + UDPgalactose → UMP + Undecaprenyl-diphosphate-galactose in the cytosol. Galactosyltransferase LPS O antigen biosynthesis, no gene assigned.
- DTDP-L-rhamnose + Undecaprenyl-diphosphate-galactose → DTDP + H+ + Undecaprenyl-diphosphate-galactose-rhamnose in the cytosol. Rhamnosyl transferase LPS O antigen biosynthesis, no gene assigned.
- GDP-D-mannose + Undecaprenyl-diphosphate-galactose-rhamnose → GDP + H+ + Undecaprenyl-diphosphate-galactose-rhamnose-mannose in the cytosol. Mannosyl transferase LPS O antigen biosynthesis, no gene assigned.
- Undecaprenyl-diphosphate-galactose-rhamnose-mannose + CDP-abequose → CDP + H+ + Undecaprenyl diphosphate galactose-rhamnose-mannose-abequose in the cytosol. Abequosyl transferase LPS O antigen biosynthesis, no gene assigned.
- Sedoheptulose 7-phosphate → D-Glycero-D-manno-heptose 7-phosphate in the cytosol. Sedoheptulose 7-phosphate isomerase (EC 5.3.1.28), encoded by WP_092784672.1.
- ATP + D-Glycero-D-manno-heptose 7-phosphate → ADP + D-Glycero-D-manno-heptose 1,7-bisphosphate + H+ in the cytosol. D-glycero-D-manno-heptose 7-phosphate kinase, encoded by WP_092784349.1.
- D-Glycero-D-manno-heptose 1,7-bisphosphate + H2O → D-Glycero-D-manno-heptose 1-phosphate + Phosphate in the cytosol. D-glycero-D-manno-heptose 1,7-bisphosphate phosphatase, encoded by WP_092781776.1.
- ATP + D-Glycero-D-manno-heptose 1-phosphate + H+ → ADP-D-glycero-D-manno-heptose + Diphosphate in the cytosol. D-glycero-D-manno-hepose 1-phosphate adenyltransferase (EC 2.7.7.70), encoded by WP_092784349.1.
- ADP-D-glycero-D-manno-heptose → ADP-L-glycero-D-manno-heptose in the cytosol. ADP-D-glycero-D-manno-heptose epimerase (EC 5.1.3.20), encoded by WP_092787347.1 or WP_092787753.1.
- NAD+ + UDP-N-acetyl-D-glucosamine ⇌ H+ + NADH + UDP-2-acetamido-2-deoxy-alpha-D-ribo-hexopyranos-3-ulose in the cytosol. UDP-N-acetylglucosamine 3-dehydrogenase, NAD-dependent, no gene assigned.
- L-Glutamate + UDP-2-acetamido-2-deoxy-alpha-D-ribo-hexopyranos-3-ulose ⇌ 2-Oxoglutarate + UDP-2-N-acetylglucose-2,3-diamine in the cytosol. UDP-2-acetamido-2-deoxy-alpha-D-ribo-hexopyranos-3-ulose 3-aminotransferase, encoded by WP_092787733.1.
- L-Glutamate + UDP-4-keto-pyranose ⇌ 2-Oxoglutarate + Uridine 5''-diphospho-{beta}-4-deoxy-4-amino-L-arabinose in the cytosol. UDP-4''-ketopentose:UDP-4-amino-4-deoxy-L-arabinose aminotransferase (EC 2.6.1.87), encoded by WP_092783048.1 or WP_092783075.1 or WP_092787756.1.
- NAD+ + UDP-D-glucuronate → CO2 + NADH + UDP-4-keto-pyranose in the cytosol. UDP-glucuronate C-4'' decarboxylase (EC 1.1.1.305), encoded by WP_092787175.1 or WP_092787740.1.
- Undecaprenyl phosphate-4-amino-4-deoxy-L-arabinose [cytosol] → Undecaprenyl phosphate-4-amino-4-deoxy-L-arabinose [periplasm]. Transport (cytoplasm to periplasm), no gene assigned.

Subsystem: Lipopolysaccharide Biosynthesis / Recycling